Cornified envelope formation - Meleagris gallopavo (turkey)
KEGG pathway mgp04382
Organism: Meleagris gallopavo (turkey) (Eukaryotes > Animals > Birds > Galliformes)
Projected from a reference pathway through KEGG orthologs, so not all of it need apply to this organism.
Class: Organismal Systems > Development and regeneration

Interactions and regulation (reference wiring, genes placed by orthology):
Ultra-long-chain omega-hydroxy fatty acid binds the complex of KRT8 group (KRT8, 100543615 [KRT2], 100544079 [KRT2], 100544113 [KRT2], 100544391 [KRT2], 100544550 [KRT2], 100544709 [KRT2], 100544862 [KRT2], 100545013 [KRT2], 100545164 [KRT2], 100545322 [KRT2], 100545478 [KRT2], 100545632 [KRT2], 104910877 [KRT2], 104910878 [KRT2], 109367489 [KRT2], 116216608 [KRT2]) + DSG2/LOC100543458.

Genes:
SPTLC2 (100546649): serine palmitoyltransferase 2 [K00654; EC 2.3.1.50]
SPTLC3 (100546896): serine palmitoyltransferase 3 [K00654; EC 2.3.1.50]
SPTLC1 (100549855): serine palmitoyltransferase 1 [K00654; EC 2.3.1.50]
UGCG (100540621): ceramide glucosyltransferase [K00720; EC 2.4.1.80]
104916210: lysosomal acid glucosylceramidase-like [K01201; EC 3.2.1.45]
GBA1 (104916223): lysosomal acid glucosylceramidase-like [K01201; EC 3.2.1.45]
FURIN (100551066): furin [K01349; EC 3.4.21.75]
CAPN11 (100549763): calpain-11 [K01367; EC 3.4.22.52]
BLMH (100541169): bleomycin hydrolase [K01372; EC 3.4.22.40]
100545757: protein-arginine deiminase type-1-like isoform X3 [K01481; EC 3.5.3.15]
100545908: protein-arginine deiminase type-1 isoform X2 [K01481; EC 3.5.3.15]
100546062: protein-arginine deiminase type-2 [K01481; EC 3.5.3.15]
HAL (100547246): histidine ammonia-lyase [K01745; EC 4.3.1.3]
PPP2R2A (100539113): serine/threonine-protein phosphatase 2A regulatory subunit B [K04354]
PPP2R2B (100539161): serine/threonine-protein phosphatase 2A regulatory subunit B [K04354]
PPP2R2D (100547840): serine/threonine-protein phosphatase 2A regulatory subunit B [K04354]
104910827: serine/threonine-protein phosphatase 2A regulatory subunit B [K04354]
PPP2CA (100546612): serine/threonine-protein phosphatase 2A catalytic subunit alpha isoform [K04382; EC 3.1.3.16]
PPP2CB (100549769): serine/threonine-protein phosphatase 2A catalytic subunit beta isoform [K04382; EC 3.1.3.16]
KDSR (100544857): 3-ketodihydrosphingosine reductase [K04708; EC 1.1.1.102]
100542248: protein-glutamine gamma-glutamyltransferase E-like [K05620; EC 2.3.2.13]
ABCA12 (100551368): ATP-binding cassette, subfamily A (ABC1), member 12 [K05646]
TJP1 (100542752): tight junction protein ZO-1 [K05701]
CLDN11 (100540028): claudin-11 [K06087]
CLDN8 (100540364): claudin-8 [K06087]
CLDN25 (100541271): putative claudin-25 [K06087]
CLDN10 (100543398): claudin-10 [K06087]
LOC100544298 (100544298): LOW QUALITY PROTEIN: claudin-15-like [K06087]
CLDN2 (100544404): claudin-2 [K06087]
CLDN20 (100544952): claudin-20 [K06087]
CLDN19 (100547701): claudin-19 [K06087]
LOC100547722 (100547722): claudin-22-like [K06087]
LOC100547855 (100547855): claudin-16-like [K06087]
LOC100547877 (100547877): claudin-22-like [K06087]
CLDN18 (100548297): claudin-18 isoform X1 [K06087]
CLDN3 (100548564): claudin-3 [K06087]
CLDN1 (100549221): claudin-1 [K06087]
CLDN14 (100549555): claudin-14 [K06087]
CLDN16 (100549680): claudin-16 [K06087]
CLDN12 (100550187): LOW QUALITY PROTEIN: claudin-12 [K06087]
CLDN23 (100550435): claudin-23 [K06087]
LOC100550942 (100550942): claudin-8-like [K06087]
LOC104913875 (104913875): claudin-3-like [K06087]
CLDN34 (104915733): claudin-34 [K06087]
CLDN5 (104916873): LOW QUALITY PROTEIN: claudin-5 [K06087]
OCLN (104915902): occludin [K06088]
COL4A4 (100539562): LOW QUALITY PROTEIN: collagen alpha-4(IV) chain [K06237]
COL4A3 (100539715): collagen alpha-3(IV) chain [K06237]
COL4A5 (100540855): collagen alpha-5(IV) chain [K06237]
COL4A6 (100541005): collagen alpha-6(IV) chain [K06237]
COL4A2 (100548601): collagen alpha-2(IV) chain [K06237]
COL4A1 (100550138): collagen alpha-1(IV) chain isoform X1 [K06237]
LAMA3 (100540219): laminin subunit alpha-3 [K06240]
LAMB3 (100550212): laminin, beta 3 [K06244]
LAMC2 (104912357): laminin, gamma 2 [K06246]
ITGA6 (100538428): integrin alpha-6 isoform X1 [K06485]
ITGB4 (100544044): integrin beta-4 isoform X4 [K06525]
DSG2 (100544546): LOW QUALITY PROTEIN: desmoglein-2 [K07597]
LOC100543458 (100543458): desmoglein-4 [K07599]
COL17A1 (100543006): collagen type XVII alpha [K07603]
KRT18 (100539099): LOW QUALITY PROTEIN: keratin, type I cytoskeletal 18 [K07604]
100540871: keratin, type I cytoskeletal 19-like [K07604]
100541022: LOW QUALITY PROTEIN: keratin, type I cytoskeletal 19-like [K07604]
100541175: keratin, type I cytoskeletal 13-like [K07604]
100542101: keratin, type I cytoskeletal 12-like [K07604]
100542253: keratin, type I cytoskeletal 20 [K07604]
KRT23 (100542406): keratin, type I cytoskeletal 23 [K07604]
100542562: LOW QUALITY PROTEIN: keratin, type I cytoskeletal 16-like [K07604]
100542876: keratin, type I cytoskeletal 9-like isoform X2 [K07604]
100543030: keratin, type I cytoskeletal 19-like [K07604]
100543185: keratin, type I cytoskeletal 13-like [K07604]
100543496: keratin, type I cytoskeletal 14 isoform X1 [K07604]
104909301: keratin, type I cytoskeletal 13-like [K07604]
100543615: keratin, type II cytoskeletal 5-like [K07605]
100544079: keratin, type II cytoskeletal 1-like [K07605]
100544113: keratin, type II cytoskeletal 4-like [K07605]
100544391: keratin, type II cytoskeletal 73-like [K07605]
100544550: keratin, type II cytoskeletal 6B-like [K07605]
100544709: keratin, type II cytoskeletal 5-like [K07605]
100544862: keratin, type II cytoskeletal 6A-like [K07605]
100545013: keratin, type II cytoskeletal 75-like [K07605]
100545164: keratin, type II cytoskeletal 5-like [K07605]
100545322: keratin, type II cytoskeletal cochleal [K07605]
100545478: keratin, type II cytoskeletal cochleal-like [K07605]
100545632: keratin, type II cytoskeletal 80 [K07605]
104910877: keratin, type II cytoskeletal 3-like [K07605]
104910878: keratin, type II cytoskeletal 6C-like [K07605]
KRT8 (104916840): keratin, type II cytoskeletal 8 isoform X1 [K07605]
109367489: keratin, type II cytoskeletal 7-like [K07605]
116216608: keratin, type II cytoskeletal 3-like [K07605]
ST14 (100547194): suppressor of tumorigenicity 14 protein isoform X1 [K08670; EC 3.4.21.109]
PCSK6 (100540497): proprotein convertase subtilisin/kexin type 6 [K08672; EC 3.4.21.-]
EPHX2 (100550075): bifunctional epoxide hydrolase 2 [K08726; EC 3.3.2.10, 3.1.3.76]
SLC27A4 (100541836): solute carrier family 27 (fatty acid transporter), member 1/4 [K08745; EC 6.2.1.-]
SLC27A1 (100543279): solute carrier family 27 (fatty acid transporter), member 1/4 [K08745; EC 6.2.1.-]
JUP (100543340): junction plakoglobin [K10056]
ELOVL1 (100539668): elongation of very long chain fatty acids protein 1 [K10247; EC 2.3.1.199]
ELOVL4 (100546793): elongation of very long chain fatty acids protein 4 [K10249; EC 2.3.1.199]
DSP (100540737): desmoplakin isoform X1 [K10381]
DST (100542468): dystonin isoform X1 [K10382]
104909948: dystonin-like [K10382]
EVPL (100540811): envoplakin isoform X1 [K10383]
PPL (100547953): periplakin [K10386]
PKP1 (100549903): plakophilin-1 [K10387]
LOC104916863 (104916863): plectin [K10388]
104917012: LOW QUALITY PROTEIN: plectin-like [K10388]
PPP2R3A (100547843): serine/threonine-protein phosphatase 2A regulatory subunit B'' [K11583]
PPP2R3B (100548581): serine/threonine-protein phosphatase 2A regulatory subunit B'' [K11583]
PPP2R3C (100548955): serine/threonine-protein phosphatase 2A regulatory subunit B'' [K11583]
104912609: serine/threonine-protein phosphatase 2A regulatory subunit B'' [K11583]
PPP2R5A (100540523): serine/threonine-protein phosphatase 2A regulatory subunit B' [K11584]
PPP2R5E (100542690): serine/threonine-protein phosphatase 2A regulatory subunit B' [K11584]
PPP2R5D (100547463): serine/threonine-protein phosphatase 2A regulatory subunit B' [K11584]
PPP2R5C (100548393): serine/threonine-protein phosphatase 2A regulatory subunit B' [K11584]
PKP2 (100541032): plakophilin-2 [K12642]
ABHD5 (100548855): 1-acylglycerol-3-phosphate O-acyltransferase ABHD5 [K13699; EC 2.3.1.51]
COL7A1 (104913182): collagen type VII alpha [K16628]
100542403: patatin-like phospholipase domain-containing protein 1 [K16813; EC 2.3.1.296]
PNPLA1 (100542559): patatin-like phospholipase domain-containing protein 1 [K16813; EC 2.3.1.296]
GBA2 (100539072): non-lysosomal glucosylceramidase [K17108; EC 3.2.1.45]
S100A10 (100541807): protein S100-A10 [K17274]
CYP4F22 (100550430): cytochrome P450 4F22 isoform X1 [K17731; EC 1.14.14.177]
TCHH (104914421): trichohyalin [K18626]
LOC100544640 (100544640): protein S100-A9 [K21128]
LOC104916257 (104916257): protein S100-A9 [K21128]
S100A1 (100544326): protein S100-A1 [K23758]
100540931: protein S100-A4 [K23761]
100541081: protein S100-A6 [K23764]
S100A11 (100549703): protein S100-A11/13 [K23765]
S100A13 (104916256): protein S100-A11/13 [K23765]
S100A16 (100541231): protein S100-A16 [K23768]
CERS3 (104912889): ceramide synthase 3 [K24622; EC 2.3.1.297, 2.3.1.298]
KAZN (100541120): kazrin [K28344]
PKP3 (100540380): plakophilin 3 [K28841]
